Carbohydrate-active enzymes of one genome, by CAZy family (locus or protein name [GenBank protein]).
Glycoside Hydrolases (GH) in 50 proteins; GlycosylTransferases (GT) in 74 proteins; Carbohydrate Esterases (CE) in 10 proteins; Carbohydrate-Binding Modules (CBM) in 6 proteins

GH1 (2): G6321_00045320 [UGX92784.1]; G6321_00014650 [UGX96305.1]
GH3 (2): G6321_00023090 (NagZ) [UGX97867.1]; G6321_00007620 [UGX95006.1]
GH5 (1): G6321_00033055 [UGX90639.1]
GH10 (1): G6321_00041690 [UGX92172.1]
GH12 (2): G6321_00006275 [UGX94802.1]; G6321_00044150 [UGX92587.1]
GH13 (4): G6321_00011405 (TreY) [UGX95701.1]; G6321_00011425 (TreS) [UGX95705.1]; G6321_00048155 [UGX93300.1]; G6321_00011430 [UGX95706.1]
GH15 (1): G6321_00011440 [UGX95708.1]
GH16 (1): G6321_00045325 [UGX92785.1]
GH17 (2): G6321_00026205 [UGX98422.1]; G6321_00054990 [UGX99563.1]
GH17+GT2 (1): G6321_00026215 [UGX98424.1]
GH23 (8): G6321_00021320 [UGX97536.1]; G6321_00022950 [UGX97841.1]; G6321_00020450 [UGX97366.1]; G6321_00020985 [UGX97472.1]; G6321_00018850 [UGX97073.1]; G6321_00034195 [UGX90851.1]; G6321_00012145 [UGX95841.1]; G6321_00015505 [UGX96465.1]
GH28 (1): G6321_00043835 [UGX92542.1]
GH33 (1): G6321_00038425 [UGX91588.1]
GH39 (1): G6321_00040645 [UGX99301.1]
GH74 (1): G6321_00001295 [UGX89747.1]
GH77 (1): G6321_00011435 (MalQ) [UGX95707.1]
GH79 (1): G6321_00011205 [UGX95663.1]
GH102 (1): G6321_00049730 [UGX93590.1]
GH103 (7): G6321_00023300 [UGX97903.1]; G6321_00026820 [UGX98537.1]; G6321_00011970 [UGX95807.1]; G6321_00030235 [UGX90119.1]; G6321_00040285 [UGX91922.1]; G6321_00005760 [UGX94718.1]; G6321_00042685 [UGX92353.1]
GH130 (1): G6321_00020965 [UGX97468.1]
GH172 (1): G6321_00030255 [UGX90122.1]
GH176 (1): G6321_00037995 [UGX91509.1]
GH186 (2): G6321_00051775 [UGX93952.1]; G6321_00036660 [UGX99254.1]
GHnc (3): G6321_00040670 [UGX91990.1]; G6321_00007495 (fragment) [UGX94985.1]; G6321_00029265 [UGX89944.1]
GT1 (4): G6321_00033485 (fragment) [UGX90725.1]; G6321_00038495 [UGX91602.1]; G6321_00052605 [UGX94102.1]; G6321_00033470 (fragment) [UGX90722.1]
GT2 (20): G6321_00024985 [UGX98201.1]; G6321_00007845 [UGX98982.1]; G6321_00015960 [UGX96550.1]; G6321_00032595 [UGX90554.1]; G6321_00017505 [UGX96832.1]; G6321_00008080 [UGX95093.1]; G6321_00040215 [UGX91908.1]; G6321_00001690 [UGX89515.1]; G6321_00018165 [UGX96952.1]; G6321_00051770 (MdoH) [UGX93951.1]; G6321_00041315 [UGX92104.1]; G6321_00033490 [UGX90726.1]; G6321_00047760 [UGX93229.1]; G6321_00036655 (MdoH) [UGX91276.1]; G6321_00007840 [UGX95050.1]; G6321_00039445 [UGX91768.1]; G6321_00015895 [UGX96539.1]; G6321_00002900 [UGX89883.1]; G6321_00034235 [UGX90858.1]; G6321_00043695 (NodC) [UGX92519.1]
GT4 (25): G6321_00016325 [UGX99058.1]; G6321_00027190 [UGX98603.1]; G6321_00021855 [UGX97634.1]; G6321_00020960 [UGX97467.1]; G6321_00027180 [UGX98601.1]; G6321_00016060 [UGX96569.1]; G6321_00038005 [UGX91511.1]; G6321_00040655 [UGX91987.1]; G6321_00036480 [UGX91245.1]; G6321_00039485 [UGX91776.1]; G6321_00034265 [UGX90864.1]; G6321_00040625 [UGX91982.1]; G6321_00033080 [UGX90644.1]; G6321_00039450 [UGX91769.1]; G6321_00040665 [UGX91989.1]; G6321_00040650 [UGX91986.1]; G6321_00001280 (fragment) [UGX89744.1]; G6321_00012260 [UGX95863.1]; G6321_00036280 [UGX91215.1]; G6321_00034270 [UGX90865.1]; G6321_00001215 [UGX89732.1]; G6321_00032670 [UGX90567.1]; G6321_00001160 [UGX89726.1]; G6321_00040630 [UGX91983.1]; G6321_00016285 [UGX96611.1]
GT5 (2): G6321_00037900 (GlgA) [UGX91491.1]; G6321_00013285 (GlgA) [UGX96053.1]
GT9 (1): G6321_00016300 (WaaF) [UGX96614.1]
GT19 (1): G6321_00022575 (LpxB) [UGX97772.1]
GT20 (2): G6321_00044350 [UGX99340.1]; G6321_00052395 [UGX94062.1]
GT23 (1): G6321_00043660 [UGX99332.1]
GT26 (1): G6321_00007825 [UGX95047.1]
GT28 (1): G6321_00012445 (MurG) [UGX95897.1]
GT30 (1): G6321_00008150 [UGX95107.1]
GT32 (1): G6321_00050675 [UGX93760.1]
GT35 (1): G6321_00003995 [UGX94397.1]
GT39 (1): G6321_00040440 [UGX91950.1]
GT41 (1): G6321_00034285 [UGX90868.1]
GT51 (5): G6321_00027230 [UGX98611.1]; G6321_00025000 (PbpC) [UGX98204.1]; G6321_00048110 [UGX93292.1]; G6321_00047915 (MtgA) [UGX93260.1]; G6321_00034510 [UGX90909.1]
GT119 (1): G6321_00012440 (FtsW) [UGX95896.1]
GT121 (2): G6321_00016315 [UGX99057.1]; G6321_00027195 [UGX98604.1]
GTnc (2): G6321_00034750 (fragment) [UGX90951.1]; G6321_00039880 [UGX91849.1]
CE4 (7): G6321_00020790 [UGX97433.1]; G6321_00020785 [UGX97432.1]; G6321_00028425 [UGX98826.1]; G6321_00050340 [UGX93696.1]; G6321_00043700 (NodB) [UGX92520.1]; G6321_00014750 (PuuE) [UGX96324.1]; G6321_00010315 [UGX95502.1]
CE8 (1): G6321_00043830 [UGX92541.1]
CE9 (1): G6321_00013590 [UGX96109.1]
CE11 (1): G6321_00012480 (LpxC) [UGX95904.1]
CBM48+GH13 (3): G6321_00011415 (GlgX) [UGX95703.1]; G6321_00011410 (TreZ) [UGX95702.1]; G6321_00011420 (GlgB) [UGX95704.1]
CBM50 (1): G6321_00052240 [UGX94034.1]
CBM50+CBM50 (1): G6321_00023145 [UGX97878.1]
CBMnc (1): G6321_00051875 [UGX93968.1]

Together, these records describe Bradyrhizobium sp. 323S2.